Gudongella_oleilytica_strain_W6 (FreilichLab/Supplementary_methanogenesis): genome-scale metabolic model of Gudongella oleilytica
File Gudongella_oleilytica_strain_W6.xml in the GitHub repository FreilichLab/Supplementary_methanogenesis.

The model has 1050 reactions, 1123 metabolites and 337 genes. Metabolites by compartment: cytosol_0 1041, extracellular_0 82.
The model file names no subsystems; reactions are grouped by the subsystem or pathway that their identifiers have in BiGG, VMH, KEGG or MetaCyc, so a group may be only a fragment of its pathway.

Subsystems (reactions, genes):
- Reactions with no subsystem: 316, 91
- Transport: 88, 28
- Exchange and demand reactions: 84, 0
- Purine metabolism: 49, 26
- Pyrimidine metabolism: 46, 34
- Porphyrin and chlorophyll metabolism: 26, 9
- Glycine, serine and threonine metabolism: 24, 37
- Glycolysis / Gluconeogenesis: 17, 21
- Amino sugar and nucleotide sugar metabolism: 16, 14
- Valine, leucine and isoleucine degradation: 16, 7
- Cysteine and methionine metabolism: 15, 16
- Nicotinate and nicotinamide metabolism: 14, 9
- Arginine and proline metabolism: 14, 10
- Alanine, aspartate and glutamate metabolism: 13, 22
- Phenylalanine, tyrosine and tryptophan biosynthesis: 12, 5
- Terpenoid backbone biosynthesis: 12, 7
- Pantothenate and CoA biosynthesis: 11, 10
- One carbon pool by folate: 11, 9
- Ubiquinone and other terpenoid-quinone biosynthesis: 10, 8
- Fatty acid biosynthesis: 10, 3
- Riboflavin metabolism: 9, 2
- Pentose phosphate pathway: 9, 6
- Vitamin B6 metabolism: 8, 4
- Histidine metabolism: 7, 9
- Propanoate metabolism: 7, 7
- Naphthalene degradation: 7, 2
- Starch and sucrose metabolism: 7, 6
- Tryptophan metabolism: 7, 3
- Peptidoglycan biosynthesis: 6, 4
- Fatty acid elongation: 6, 3
- Anthocyanin biosynthesis: 6, 1
- Folate biosynthesis: 6, 3
- Glyoxylate and dicarboxylate metabolism: 6, 6
- Butanoate metabolism: 6, 3
- Lysine biosynthesis: 6, 2
- Lysine degradation: 5, 5
- Pyruvate metabolism: 5, 8
- beta-Alanine metabolism: 4, 2
- Primary bile acid biosynthesis: 4, 2
- Valine, leucine and isoleucine biosynthesis: 4, 3
- Glycerophospholipid metabolism: 4, 2
- Glutathione metabolism: 4, 10
- Atrazine degradation: 4, 2
- Thiamine metabolism: 4, 2
- Methane metabolism: 3, 4
- Nitrogen metabolism: 3, 1
- Fatty Acid Degradation: 3, 4
- Pentose and glucuronate interconversions: 3, 3
- Chloroalkane and chloroalkene degradation: 3, 2
- Drug metabolism - other enzymes: 3, 3
- Fructose and mannose metabolism: 3, 4
- Drug metabolism - cytochrome P450: 3, 1
- Phenylalanine metabolism: 3, 2
- D-Glutamine and D-glutamate metabolism: 3, 2
- Carbon fixation in photosynthetic organisms: 3, 3
- Geraniol degradation: 3, 1
- superpathway of chorismate metabolism: 3, 0
- D-Alanine metabolism: 2, 3
- Carotenoid biosynthesis: 2, 2
- Galactose metabolism: 2, 2
- Glycerolipid metabolism: 2, 2
- Cyanoamino acid metabolism: 2, 3
- Sulfur metabolism: 2, 0
- Polycyclic aromatic hydrocarbon degradation: 2, 1
- Limonene and pinene degradation: 2, 1
- Ether lipid metabolism: 2, 1
- Synthesis and degradation of ketone bodies: 2, 1
- Caffeine metabolism: 2, 0
- Lipopolysaccharide biosynthesis: 1, 1
- sedoheptulose bisphosphate bypass: 1, 1
- Biosynthesis of siderophore group nonribosomal peptides: 1, 1
- Toluene degradation: 1, 0
- L-lysine biosynthesis I: 1, 0
- Penicillin and cephalosporin biosynthesis: 1, 1
- ophiobolin F biosynthesis: 1, 1
- Lipoic acid metabolism: 1, 1
- Ascorbate and aldarate metabolism: 1, 1
- Carbon fixation pathways in prokaryotes: 1, 1
- succinoglycan biosynthesis: 1, 1
- pyruvate fermentation to opines: 1, 1
- aerobic respiration I (cytochrome c): 1, 1
- Monoterpenoid biosynthesis: 1, 1
- poly(ribitol phosphate) wall teichoic acid biosynthesis I (B. subtilis): 1, 1
- 2'-deoxymugineic acid phytosiderophore biosynthesis: 1, 1
- Retinol metabolism: 1, 1
- Biotin metabolism: 1, 2
- Tyrosine metabolism: 1, 1
- acetoin degradation: 1, 3
- Aminobenzoate degradation: 1, 1
- Inositol phosphate metabolism: 1, 1
- Streptomycin biosynthesis: 1, 1
- Taurine and hypotaurine metabolism: 1, 1
- Indole alkaloid biosynthesis: 1, 2
- Glycosphingolipid biosynthesis - ganglio series: 1, 1
- Selenocompound metabolism: 1, 1
- superpathway of branched chain amino acid biosynthesis: 1, 0
- sophoraflavanone G biosynthesis: 1, 1
- superpathway of phospholipid biosynthesis II (plants): 1, 1
- Metabolism of xenobiotics by cytochrome P450: 1, 1
- acetyl-CoA fermentation to butanoate II: 1, 2
- fructan biosynthesis: 1, 1
- Benzoate degradation: 1, 2
- Phosphonate and phosphinate metabolism: 1, 1
- enterobacterial common antigen biosynthesis: 1, 1
- citrate lyase activation: 1, 1
- Sesquiterpenoid and triterpenoid biosynthesis: 1, 1
- Tropane, piperidine and pyridine alkaloid biosynthesis: 1, 1
- rubber biosynthesis: 1, 1
- L-lysine biosynthesis V: 1, 1
- Clavulanic acid biosynthesis: 1, 1
- superoxide radicals degradation: 1, 1
- superpathway of cytosolic glycolysis (plants), pyruvate dehydrogenase and TCA cycle: 1, 0

Biomass reaction GramPositiveBiomass auto biomass: 0.00793966 Tetrahydrofolate [cytosol_0] + 0.193398 L-Arginine [cytosol_0] + 0.00793966 Cu2+ [cytosol_0] + 0.00180606 glycerol teichoic acid (n=45), linked, glucose substituted [cytosol_0] + 0.00858713 Diisoheptadecanoylphosphatidylethanolamine [cytosol_0] + 0.00858713 Anteisoheptadecanoylcardiolipin (B. subtilis) [cytosol_0] + 0.00793966 5-Methyltetrahydrofolate [cytosol_0] + 0.261005 L-Glutamine [cytosol_0] + 0.00858713 Stearoylcardiolipin (B. subtilis) [cytosol_0] + 0.00793966 FAD [cytosol_0] + 0.00793966 Putrescine [cytosol_0] + 0.113498 L-Methionine [cytosol_0] + 0.00793966 Co2+ [cytosol_0] + 0.00180606 Stearoyllipoteichoic acid (n=24), linked, glucose substituted [cytosol_0] + 0.00793966 TPP [cytosol_0] + 0.00793966 Ubiquinone-8 [cytosol_0] + 0.161028 L-Proline [cytosol_0] + 0.216753 L-Serine [cytosol_0] + 0.00793966 Ca2+ [cytosol_0] + 0.00180606 Stearoyllipoteichoic acid (n=24), linked, unsubstituted [cytosol_0] + 0.0134367 dGTP [cytosol_0] + 0.186842 L-Threonine [cytosol_0] + 0.00793966 Pyridoxal phosphate [cytosol_0] + 0.11104 L-Tyrosine [cytosol_0] + 0.00180606 Bactoprenyl diphosphate [cytosol_0] + 0.00793966 10-Formyltetrahydrofolate [cytosol_0] + 0.00793966 2-Demethylmenaquinone 8 [cytosol_0] + 0.00180606 glycerol teichoic acid (n=45), linked, D-ala substituted [cytosol_0] + 0.323695 L-Lysine [cytosol_0] + 0.00180606 Anteisoheptadecanoyllipoteichoic acid (n=24), linked, D-alanine substituted [cytosol_0] + 0.00793966 Menaquinone 8 [cytosol_0] + 0.261005 L-Glutamate [cytosol_0] + 0.00858713 phosphatidylethanolamine dioctadecanoyl [cytosol_0] + 0.0282247 UTP [cytosol_0] + 0.176189 L-Phenylalanine [cytosol_0] + 0.00180606 Anteisoheptadecanoyllipoteichoic acid (n=24), linked, glucose substituted [cytosol_0] + 0.0134367 dCTP [cytosol_0] + 0.0819482 L-Histidine [cytosol_0] + 0.00793966 Heme [cytosol_0] + 0.00858713 Isoheptadecanoylcardiolipin (B. subtilis) [cytosol_0] + 0.00180606 Isoheptadecanoyllipoteichoic acid (n=24), linked, glucose substituted [cytosol_0] + 0.00793966 Calomide [cytosol_0] + 0.00793966 Spermidine [cytosol_0] + 0.00180606 tcam [cytosol_0] + 41.2914 ATP [cytosol_0] + 0.00793966 Fe2+ [cytosol_0] + 0.00793966 CoA [cytosol_0] + 0.00793966 Sulfate [cytosol_0] + 0.00858713 Phosphatidylglycerol dioctadecanoyl [cytosol_0] + 0.00180606 Stearoyllipoteichoic acid (n=24), linked, D-alanine substituted [cytosol_0] + 0.00793966 GSH [cytosol_0] + CO2 [cytosol_0] + 0.00793966 Siroheme [cytosol_0] + 0.00858713 Diisoheptadecanoylphosphatidylglycerol [cytosol_0] + 0.00180606 Stearoyllipoteichoic acid (n=24), linked, N-acetyl-D-glucosamine [cytosol_0] + 0.00793966 Cl- [cytosol_0] + 0.148326 L-Asparagine [cytosol_0] + 0.00793966 Mn2+ [cytosol_0] + 0.0424026 GTP [cytosol_0] + 0.270429 L-Isoleucine [cytosol_0] + 41.257 H+ [cytosol_0] + 0.00793966 NAD [cytosol_0] + 0.00180606 Peptidoglycan polymer (n subunits) [cytosol_0] + 0.00180606 Isoheptadecanoyllipoteichoic acid (n=24), linked, N-acetyl-D-glucosamine [cytosol_0] + 0.0134367 dATP [cytosol_0] + 0.00793966 S-Adenosyl-L-methionine [cytosol_0] + 0.00793966 fe3 [cytosol_0] + 0.34746 L-Leucine [cytosol_0] + 0.00180606 Anteisoheptadecanoyllipoteichoic acid (n=24), linked, N-acetyl-D-glucosamine [cytosol_0] + 0.00180606 glycerol teichoic acid (n=45), linked, unsubstituted [cytosol_0] + 0.056954 L-Cysteine [cytosol_0] + 0.00180606 Anteisoheptadecanoyllipoteichoic acid (n=24), linked, unsubstituted [cytosol_0] + 0.00180606 Isoheptadecanoyllipoteichoic acid (n=24), linked, D-alanine substituted [cytosol_0] + 0.00858713 Dianteisoheptadecanoylphosphatidylglycerol [cytosol_0] + 0.307716 L-Valine [cytosol_0] + 0.00793966 K+ [cytosol_0] + 0.409331 Glycine [cytosol_0] + 0.00793966 ACP [cytosol_0] + 0.0544956 L-Tryptophan [cytosol_0] + 0.0261242 CTP [cytosol_0] + 0.00180606 Isoheptadecanoyllipoteichoic acid (n=24), linked, unsubstituted [cytosol_0] + 0.0134367 TTP [cytosol_0] + 0.00793966 Zn2+ [cytosol_0] + 0.00793966 Mg [cytosol_0] + 0.267561 L-Alanine [cytosol_0] + 0.00858713 Dianteisoheptadecanoylphosphatidylethanolamine [cytosol_0] + 0.00793966 Riboflavin [cytosol_0] + 0.148326 L-Aspartate [cytosol_0] + 0.00793966 NADP [cytosol_0] => 0.184893 PPi [cytosol_0] + Biomass [cytosol_0] + 0.00793966 Dimethylbenzimidazole [cytosol_0] + CO2 [extracellular_0] + 0.00793966 apo-ACP [cytosol_0] + 45.354 H2O [cytosol_0] + 0.00793966 Cobinamide [cytosol_0] + 41.257 ADP [cytosol_0] + 41.2491 Phosphate [cytosol_0] + 0.00722423 Peptidoglycan polymer (n-1 subunits) [cytosol_0]